Entner-Doudoroff pathway in Pseudooceanicola spongiae

Class: Carbohydrate metabolism. Proteins placed by automatic annotation (unreviewed entries).

Member: phosphogluconate dehydratase (EC 4.2.1.12). Genes: edd (F3W81_05610, A0A7L9WKI4)
  6-phospho-D-gluconate = 2-dehydro-3-deoxy-6-phospho-D-gluconate + H2O [RHEA:17277]
